Lysine degradation - Arcobacter cloacae
KEGG pathway aclo00310
Organism: Arcobacter cloacae (Prokaryotes > Bacteria > Campylobacterota > Arcobacter)
The steps and any description are KEGG's general ones. This genome's genes are matched to them by orthology.
Class: Metabolism > Amino acid metabolism

## Reactions
Crotonoyl-CoA => (S)-3-Hydroxybutanoyl-CoA. (S)-3-Hydroxybutanoyl-CoA <=> Crotonoyl-CoA + H2O (R03026, EC 4.2.1.17). Catalysed by 3-hydroxyacyl-CoA dehydrogenase / enoyl-CoA hydratase / 3-hydroxybutyryl-CoA epimerase: fadJ (ACLO_1634).
(S)-3-Hydroxybutanoyl-CoA <=> Acetoacetyl-CoA. (S)-3-Hydroxybutanoyl-CoA + NAD+ <=> Acetoacetyl-CoA + NADH + H+ (R01975, EC 1.1.1.35). Catalysed by 3-hydroxyacyl-CoA dehydrogenase / enoyl-CoA hydratase / 3-hydroxybutyryl-CoA epimerase: fadJ.
Acetoacetyl-CoA => Acetyl-CoA. 2 Acetyl-CoA <=> CoA + Acetoacetyl-CoA (R00238, EC 2.3.1.16, 2.3.1.9). Catalysed by acetyl-CoA C-acetyltransferase: fadI (ACLO_1633).
